3-methylthiopropanoate biosynthesis

Organism: Solanum lycopersicum
Source: TomatoCyc table of 20230103 (computationally predicted pathway/genome database)

Identifier: PWY-5389
Synonyms: methylthiopropionate biosynthesis
Pathway class: Sulfur-Containing Secondary Compound Biosynthesis
Evidence in the reference record: computational

Summary (from the reference record of this pathway):
General Background 3-Methylthiopropionate is produced by several routes: (i) catabolism of methionine [PMID 479166], (ii) demethylation of dimethylsulfoniopropionate in bacteria [PMID 8899985] or (iii) a shunt route of the methylthiopropionate biosynthesis. In the latter route, represented here, 1,2-dihydroxy-3-keto-5-methylthiopentene is oxidized to formate and 3-methylthioproprionate. The purpose of this shunt route, also known as the off-pathway reaction of methionine salvage, is yet unknown; it has been postulated that it might provide a mechanism for regulating methionine levels in vivo [PMID 11371200]. This Pathway in Plants: In plants, the production of 3-methylthiopropionate remains uncertain. Indeed, this compound is cytotoxic to plant cells and has been reported in leaves of cassava infected by Xanthomonas campestris as a blight-inducing toxin. and is produced by phytopathogens and by soil-organisms for which it is described as an antimicrobial substance that also affects the growth of plant seedlings [PMID 12715879]. Key Notes on the plant Enzymes: The enzyme responsible for the formation of 3-S-methylmercaptopropionate is acireductone dioxygenase. This enzyme has been found in a number of species and has been shown to be involved in the catalysis of two reactions: the Fe2+-dependent conversion of 1,2-dihydroxy-5-(methylthio)pent-1-en-3-one into 2-oxo-4-methylthiobutanoate (EC 1.13.11.53) and the Ni2+-dependent conversion of the same substrate into 3-S-methylmercaptopropionate (EC 1.13.11.54) [PMID 16989860]. This enzyme has been characterized for Klebsiella pneumoniae (see acireductone dioxygenase [Ni(II)-requiring]) and in rice. The latter was shown to catalyze mostly the Fe2+-acireductone dioxygenase step. Indeed, this enzyme appears to have a preference for Fe2+ rather than Ni2+ suggesting it might be involved mostly in the methionine salvage I (bacteria and plants) rather than the shunt pathway producing the cytotoxic compound 3-S-methylthiopropionate [PMID 16297065].

Steps:
1. 1,2-dihydroxy-5-(methylsulfanyl)pent-1-en-3-one + dioxygen => H+ + 3-(methylsulfanyl)propanoate + formate + carbon monoxide (EC 1.13.11.53; R146-RXN)
   enzyme: 1,2-dihydroxy-5-(methylthio)pent-1-en-3-one:oxygen oxidoreductase (formate- and CO-forming), encoded by Solyc09g082640.1, Solyc09g082650.4

Genes (2): Solyc09g082640, Solyc09g082650
